MapMan bin: RNA processing > mRNA silencing > miRNA pathway > miRNA uridylation and cytidylation > uridylyltransferase (HESO1)
Species: Medicago truncatula
Database: MapMan bin assignment (PLAZA 5.0)
Identifier: 16.9.2.9.1
Parent bin: RNA processing > mRNA silencing > miRNA pathway > miRNA uridylation and cytidylation

Genes assigned to this bin (1):
- Medtr3g068215
